MapMan bin: Multi-process regulation > TOR (Target Of Rapamycin) signalling > TORC complex
Species: Marchantia polymorpha
Database: MapMan bin assignment (MapMan store resource 538)
Identifier: 27.10.1
Parent bin: Multi-process regulation > TOR (Target Of Rapamycin) signalling
Child terms with annotated genes: Multi-process regulation > TOR (Target Of Rapamycin) signalling > TORC complex > phosphatidylinositol kinase component TOR (1); Multi-process regulation > TOR (Target Of Rapamycin) signalling > TORC complex > regulatory component RAPTOR (1); Multi-process regulation > TOR (Target Of Rapamycin) signalling > TORC complex > regulatory component LST8 (1)

Multi-process regulation > TOR (Target Of Rapamycin) signalling > TORC complex > phosphatidylinositol kinase component TOR (1):
- mapoly0047s0119

Multi-process regulation > TOR (Target Of Rapamycin) signalling > TORC complex > regulatory component RAPTOR (1):
- mapoly0002s0262

Multi-process regulation > TOR (Target Of Rapamycin) signalling > TORC complex > regulatory component LST8 (1):
- mapoly0012s0149
